A KEGG organism pathway
Organism: Pieris napi (green-veined white) (Eukaryotes > Animals > Insects > Lepidoptera)
The steps and any description are KEGG's general ones. This genome's genes are matched to them by orthology.

## Reaction sequence 1
Step 1: Propanoyl-CoA <=> Propenoyl-CoA. Electron-transferring flavoprotein + Propanoyl-CoA <=> Reduced electron-transferring flavoprotein + Propenoyl-CoA (R04432, EC 1.3.8.1). Catalysed by butyryl-CoA dehydrogenase: Arc42 (125054129). Alternatively: Propanoyl-CoA + Oxygen <=> Propenoyl-CoA + Hydrogen peroxide (R12356, EC 1.3.3.6). Catalysed by acyl-CoA oxidase: 125054536, Acox3 (125054568), ACOX1 (125059492), 125059651, 125059797, 125059913.
Step 2: Propenoyl-CoA <=> 3-Hydroxypropionyl-CoA. 3-Hydroxypropionyl-CoA <=> Propenoyl-CoA + H2O (R03045, EC 4.2.1.17). Catalysed by enoyl-CoA hydratase: Echs1 (125057894); enoyl-CoA hydratase / long-chain 3-hydroxyacyl-CoA dehydrogenase: Mtpalpha (125056541).
Step 3: 3-Hydroxypropionyl-CoA <=> 3-Hydroxypropanoate. 3-Hydroxypropanoate + CoA <=> 3-Hydroxypropionyl-CoA + H2O (R03158, EC 3.1.2.4). Catalysed by 3-hydroxyisobutyryl-CoA hydrolase: Hibch (125063197).
Step 4: 3-Hydroxypropanoate <=> 3-Oxopropanoate. 3-Hydroxypropanoate + NAD+ <=> 3-Oxopropanoate + NADH + H+ (R01608, EC 1.1.1.59). Catalysed by 3-hydroxyisobutyrate/3-hydroxypropionate dehydrogenase: hibadh (125049561).
Step 5: 3-Oxopropanoate => Acetyl-CoA. 3-Oxopropanoate + CoA + NAD+ <=> Acetyl-CoA + CO2 + NADH + H+ (R00705, EC 1.2.1.18, 1.2.1.27). Catalysed by malonate-semialdehyde dehydrogenase (acetylating) / methylmalonate-semialdehyde dehydrogenase: 125051605. Alternatively: 3-Oxopropanoate + CoA + NADP+ <=> Acetyl-CoA + CO2 + NADPH + H+ (R00706, EC 1.2.1.18). Catalysed by malonate-semialdehyde dehydrogenase (acetylating) / methylmalonate-semialdehyde dehydrogenase: 125051605.

## Reaction sequence 2
Step 1: Uracil <=> 5,6-Dihydrouracil. 5,6-Dihydrouracil + NADP+ <=> Uracil + NADPH + H+ (R00978, EC 1.3.1.2). Catalysed by dihydropyrimidine dehydrogenase (NADP+): su(r) (125049803).
Step 2: 5,6-Dihydrouracil <=> 3-Ureidopropionate. 5,6-Dihydrouracil + H2O <=> 3-Ureidopropionate (R02269, EC 3.5.2.2). Catalysed by dihydropyrimidinase: CRMP (125059048).
Step 3: 3-Ureidopropionate <=> beta-Alanine. 3-Ureidopropionate + H2O <=> beta-Alanine + CO2 + Ammonia (R00905, EC 3.5.1.6). Catalysed by beta-ureidopropionase: 125050304, 125050493, 125050713.
Step 4: New starting compound: Thymine => (R)-5,6-Dihydrothymine. (R)-5,6-Dihydrothymine + NADP+ <=> Thymine + NADPH + H+ (R01415, EC 1.3.1.2). Catalysed by dihydropyrimidine dehydrogenase (NADP+): su(r).
Step 5: (R)-5,6-Dihydrothymine => (R)-3-Ureidoisobutyrate. (R)-5,6-Dihydrothymine + H2O <=> (R)-3-Ureidoisobutyrate (R03055, EC 3.5.2.2). Catalysed by dihydropyrimidinase: CRMP.
Step 6: (R)-3-Ureidoisobutyrate => (R)-3-Amino-2-methylpropanoate. (R)-3-Ureidoisobutyrate + H2O <=> (R)-3-Amino-2-methylpropanoate + CO2 + Ammonia (R04666, EC 3.5.1.6). Catalysed by beta-ureidopropionase: 125050304, 125050493, 125050713.

## Further reactions
* beta-Alanine <=> 3-Oxopropanoate. beta-Alanine + 2-Oxoglutarate <=> 3-Oxopropanoate + L-Glutamate (R00908, EC 2.6.1.19). Catalysed by 4-aminobutyrate aminotransferase / (S)-3-amino-2-methylpropionate transaminase: Gabat (125052844).
* Carnosine => beta-Alanine + L-Histidine. Carnosine + H2O <=> beta-Alanine + L-Histidine (R01166, EC 3.4.13.18). Catalysed by cytosolic nonspecific dipeptidase: Cndp2 (125061807).
* L-Aspartate => beta-Alanine. L-Aspartate <=> beta-Alanine + CO2 (R00489, EC 4.1.1.11, 4.1.1.15). Catalysed by glutamate decarboxylase: Gad1 (125055189); sulfinoalanine decarboxylase / aspartate 1-decarboxylase: 125053829, black (125049170).
* Spermine => Spermidine + 3-Aminopropanal. Spermine + Oxygen + H2O <=> Spermidine + 3-Aminopropanal + Hydrogen peroxide (R09076, EC 1.5.3.16). Catalysed by spermine oxidase: 125056310.
* 3-Aminopropanal => beta-Alanine. 3-Aminopropanal + NAD+ + H2O <=> beta-Alanine + NADH + H+ (R00904, EC 1.2.1.3, 1.2.1.5). Catalysed by aldehyde dehydrogenase (NAD+): 125055455, 125055482, 125055484, 125050089, 125050090; aldehyde dehydrogenase (NAD(P)+): Aldh-III (125055621); aldehyde dehydrogenase family 7 member A1: Aldh7A1 (125054353).
* 4-Aminobutyraldehyde => 4-Aminobutanoate. 4-Aminobutyraldehyde + NAD+ + H2O <=> 4-Aminobutanoate + NADH + H+ (R02549, EC 1.2.1.3). Catalysed by aldehyde dehydrogenase (NAD+): 125055455, 125055482, 125055484, 125050089, 125050090; aldehyde dehydrogenase family 7 member A1: Aldh7A1.

The pathway described above: beta-Alanine metabolism - Pieris napi (green-veined white)
KEGG pathway pnap00410
Class: Metabolism > Metabolism of other amino acids

## Modules complete in this genome
* Pyrimidine degradation, uracil => beta-alanine, thymine => 3-aminoisobutanoate (M00046)
* Malonate semialdehyde pathway, propanoyl-CoA => acetyl-CoA (M00013)
